# Phosphonate and phosphinate metabolism - Paenibacillus lycopersici
KEGG pathway plyc00440
Organism: Paenibacillus lycopersici (Prokaryotes > Bacteria > Bacilli > Paenibacillus)
The steps and any description are KEGG's general ones. This genome's genes are matched to them by orthology.
Class: Metabolism > Metabolism of other amino acids

[Reactions]
* Phosphonoacetaldehyde => Acetaldehyde. Phosphonoacetaldehyde + H2O <=> Acetaldehyde + Orthophosphate (R00747, EC 3.11.1.1). Catalysed by phosphonoacetaldehyde hydrolase: GXP70_00190, GXP70_21305.
* Methylphosphonate => alpha-D-Ribose 1-methylphosphonate 5-triphosphate. ATP + Methylphosphonate <=> alpha-D-Ribose 1-methylphosphonate 5-triphosphate + Adenine (R10185, EC 2.7.8.37). Catalysed by alpha-D-ribose 1-methylphosphonate 5-triphosphate synthase subunit PhnL: phnL (GXP70_25190); alpha-D-ribose 1-methylphosphonate 5-triphosphate synthase subunit PhnI: GXP70_25205; alpha-D-ribose 1-methylphosphonate 5-triphosphate synthase subunit PhnH: phnH (GXP70_25210); alpha-D-ribose 1-methylphosphonate 5-triphosphate synthase subunit PhnG: phnG (GXP70_25215).
* alpha-D-Ribose 1-methylphosphonate 5-triphosphate => alpha-D-Ribose 1-methylphosphonate 5-phosphate. alpha-D-Ribose 1-methylphosphonate 5-triphosphate + H2O <=> alpha-D-Ribose 1-methylphosphonate 5-phosphate + Diphosphate (R10186, EC 3.6.1.63). Catalysed by alpha-D-ribose 1-methylphosphonate 5-triphosphate diphosphatase: GXP70_25185.
* alpha-D-Ribose 1-methylphosphonate 5-phosphate => Methane + alpha-D-Ribose 1,2-cyclic phosphate 5-phosphate. alpha-D-Ribose 1-methylphosphonate 5-phosphate + S-Adenosyl-L-methionine + Reduced acceptor <=> alpha-D-Ribose 1,2-cyclic phosphate 5-phosphate + Methane + L-Methionine + 5'-Deoxyadenosine + Acceptor (R10204, EC 4.7.1.1). Catalysed by alpha-D-ribose 1-methylphosphonate 5-phosphate C-P lyase: GXP70_25200.
* alpha-D-Ribose 1,2-cyclic phosphate 5-phosphate => D-Ribose 1,5-bisphosphate. alpha-D-Ribose 1,2-cyclic phosphate 5-phosphate + H2O <=> D-Ribose 1,5-bisphosphate (R10205, EC 3.1.4.55). Catalysed by phosphoribosyl 1,2-cyclic phosphate phosphodiesterase: GXP70_17905.
* alpha-D-Ribose 1,2-cyclic phosphate 5-phosphate => D-Ribose 2,5-bisphosphate. alpha-D-Ribose 1,2-cyclic phosphate 5-phosphate + H2O <=> D-Ribose 2,5-bisphosphate (R10972, EC 3.1.4.57). Catalysed by phosphoribosyl 1,2-cyclic phosphate 1,2-diphosphodiesterase: GXP70_25175.
* D-Ribose 2,5-bisphosphate => D-Ribose 5-phosphate. D-Ribose 2,5-bisphosphate + H2O <=> D-Ribose 5-phosphate + Orthophosphate (R10973, EC 3.1.4.57). Catalysed by phosphoribosyl 1,2-cyclic phosphate 1,2-diphosphodiesterase: GXP70_25175.
* 2-Aminoethylphosphonate => Phosphonoacetaldehyde. 2-Aminoethylphosphonate + Pyruvate <=> Phosphonoacetaldehyde + L-Alanine (R04152, EC 2.6.1.37). Catalysed by 2-aminoethylphosphonate-pyruvate transaminase: phnW (GXP70_00195).
* (1R)-(2-Amino-1-hydroxyethyl)phosphonate => Phosphonoacetaldehyde. (1R)-(2-Amino-1-hydroxyethyl)phosphonate <=> Phosphonoacetaldehyde + Ammonia (R13195, EC 4.3.1.33). Catalysed by (R)-1-hydroxy-2-aminoethylphosphonate ammonia-lyase: GXP70_21300.
